DUMP biosynthesis in Solilutibacter silvestris

Class: Pyrimidine metabolism. Proteins placed by automatic annotation (unreviewed entries).

Sub-pathway: dUMP from dCTP (dUTP route)
Step 1 of 2: dCTP deaminase (EC 3.5.4.13). Genes: dcd (Lysil_2172, A0A2K1PYX7)
  dCTP + H2O + H(+) = dUTP + NH4(+) [RHEA:22680]
Step 2 of 2: dUTP diphosphatase (EC 3.6.1.23). Genes: dut (Lysil_0521, A0A2K1Q1I9)
  dUTP + H2O = dUMP + diphosphate + H(+) [RHEA:10248]
